Tetrahydrofolate interconversion in Mageeibacillus indolicus UPII9-5

Class: One-carbon metabolism. Proteins placed by automatic annotation (unreviewed entries).

Member: formate--tetrahydrofolate ligase (EC 6.3.4.3). Genes: fhs (HMPREF0868_0768, D3R1M8)
  (6S)-5,6,7,8-tetrahydrofolate + formate + ATP = (6R)-10-formyltetrahydrofolate + ADP + phosphate [RHEA:20221]
Member: methylenetetrahydrofolate dehydrogenase (NADP(+)) (EC 1.5.1.5); methenyltetrahydrofolate cyclohydrolase (EC 3.5.4.9). Genes: folD (HMPREF0868_0629, D3R194)
  (6R)-5,10-methylene-5,6,7,8-tetrahydrofolate + NADP(+) = (6R)-5,10-methenyltetrahydrofolate + NADPH [RHEA:22812]
  (6R)-5,10-methenyltetrahydrofolate + H2O = (6R)-10-formyltetrahydrofolate + H(+) [RHEA:23700]
